A KEGG organism pathway
Organism: Macrococcoides canis (Prokaryotes > Bacteria > Bacilli > Macrococcoides)
The steps and any description are KEGG's general ones. This genome's genes are matched to them by orthology.

## Reactions
  L-Leucine <=> 4-Methyl-2-oxopentanoate. L-Leucine + 2-Oxoglutarate <=> 4-Methyl-2-oxopentanoate + L-Glutamate (R01090, EC 2.6.1.42). Catalysed by branched-chain amino acid aminotransferase: ilvE (MCCS_24020).
  Enzyme N6-(dihydrolipoyl)lysine => Enzyme N6-(lipoyl)lysine. Enzyme N6-(dihydrolipoyl)lysine + NAD+ <=> Enzyme N6-(lipoyl)lysine + NADH + H+ (R07618, EC 1.8.1.4). Catalysed by dihydrolipoyl dehydrogenase: pdhD (MCCS_09370).
  L-Leucine <=> 4-Methyl-2-oxopentanoate. L-Leucine + H2O + NAD+ <=> 4-Methyl-2-oxopentanoate + Ammonia + NADH + H+ (R01088, EC 1.4.1.9). Catalysed by leucine dehydrogenase: ldh_2 (MCCS_13520).
  (S)-3-Hydroxyisobutyrate <=> (S)-Methylmalonate semialdehyde. (S)-3-Hydroxyisobutyrate + NAD+ <=> (S)-Methylmalonate semialdehyde + NADH + H+ (R05066, EC 1.1.1.31). Catalysed by 3-hydroxyisobutyrate dehydrogenase: garR_1 (MCCS_03000).
  (S)-Methylmalonate semialdehyde => Methylmalonate. (S)-Methylmalonate semialdehyde + NAD+ + H2O <=> Methylmalonate + NADH + H+ (R03869, EC 1.2.1.3). Catalysed by aldehyde dehydrogenase (NAD+): aldA (MCCS_05940).
  L-Valine <=> 3-Methyl-2-oxobutanoic acid. L-Valine + 2-Oxoglutarate <=> 3-Methyl-2-oxobutanoic acid + L-Glutamate (R01214, EC 2.6.1.42). Catalysed by branched-chain amino acid aminotransferase: ilvE.
  L-Valine <=> 3-Methyl-2-oxobutanoic acid. L-Valine + H2O + NAD+ <=> 3-Methyl-2-oxobutanoic acid + Ammonia + NADH + H+ (R01434, EC 1.4.1.9). Catalysed by leucine dehydrogenase: ldh_2.
  L-Isoleucine <=> (S)-3-Methyl-2-oxopentanoic acid. L-Isoleucine + 2-Oxoglutarate <=> (S)-3-Methyl-2-oxopentanoic acid + L-Glutamate (R02199, EC 2.6.1.42). Catalysed by branched-chain amino acid aminotransferase: ilvE.

The pathway described above: Valine, leucine and isoleucine degradation - Macrococcoides canis
KEGG pathway mcak00280
Class: Metabolism > Amino acid metabolism
